# Jcr4S00911.80 targets

Organism: Jatropha curcas
Source: PlantRegMap
Method: promoter scan with the factor's binding motif, no further support

Genes with the motif in their promoter (235):
Jcr4S00433.120, Jcr4S19826.10, Jcr4S00260.120, Jcr4S00269.80, Jcr4S00213.70, Jcr4U34841.10, Jcr4S00499.20, Jcr4S00998.70, Jcr4S11502.60, Jcr4S00182.70, Jcr4S00647.160, Jcr4S19161.10, Jcr4S11856.10, Jcr4S01879.60, Jcr4S27024.10, Jcr4S06475.20, Jcr4S03986.10, Jcr4S00466.70, Jcr4S03853.10, Jcr4S06361.10, Jcr4S01174.60, Jcr4S05176.10, Jcr4S03476.30, Jcr4U31006.20, Jcr4S05515.20,
Jcr4S27027.20, Jcr4S06680.10, Jcr4S14008.10, Jcr4S25602.10, Jcr4S09495.40, Jcr4S08787.20, Jcr4S02265.40, Jcr4S01761.30, Jcr4S03069.20, Jcr4S00170.80, Jcr4S00464.100, Jcr4S04946.40, Jcr4S00896.20, Jcr4U32430.10, Jcr4S01218.20, Jcr4S00378.30, Jcr4S00218.90, Jcr4S04139.90, Jcr4S00871.20, Jcr4S03255.40, Jcr4S02066.10, Jcr4S08921.10, Jcr4S07085.10, Jcr4S04466.10, Jcr4S07961.30,
Jcr4S09827.10, Jcr4S00863.20, Jcr4S07454.30, Jcr4S02365.10, Jcr4S14730.30, Jcr4S07975.30, Jcr4S02727.70, Jcr4S01155.30, Jcr4S14128.10, Jcr4S01648.30, Jcr4S00229.90, Jcr4S04380.40, Jcr4S04100.10, Jcr4S00385.100, Jcr4S05667.20, Jcr4S00227.40, Jcr4S00031.140, Jcr4U29447.20, Jcr4S00402.20, Jcr4S00105.70, Jcr4S08579.30, Jcr4S03625.20, Jcr4S21449.10, Jcr4S00132.160, Jcr4S02667.20,
Jcr4S00047.140, Jcr4S08633.20, Jcr4S03357.20, Jcr4S00832.30, Jcr4S13877.10, Jcr4S26989.20, Jcr4S04139.50, Jcr4S01502.20, Jcr4S00039.180, Jcr4S11414.10, Jcr4S03714.10, Jcr4S09438.30, Jcr4S14964.10, Jcr4S17290.10, Jcr4U32117.10, Jcr4U28966.20, Jcr4S02950.20, Jcr4S06548.20, Jcr4S10793.20, Jcr4S01668.60, Jcr4S12498.10, Jcr4S10165.10, Jcr4S09564.20, Jcr4S21280.10, Jcr4S00962.30,
Jcr4S11107.20, Jcr4U29536.10, Jcr4S01030.10, Jcr4U34570.10, Jcr4S00014.140, Jcr4S02205.40, Jcr4S01117.30, Jcr4U30192.20, Jcr4S00282.30, Jcr4S09487.30, Jcr4S25999.10, Jcr4S01710.10, Jcr4S23455.10, Jcr4S07639.20, Jcr4S19124.10, Jcr4S09068.20, Jcr4S00464.30, Jcr4S10188.10, Jcr4S04553.30, Jcr4S00566.80, Jcr4S00647.150, Jcr4S00011.70, Jcr4S12980.30, Jcr4S00036.50, Jcr4S02143.30,
Jcr4S00466.40, Jcr4S04926.20, Jcr4S26279.10, Jcr4S08026.20, Jcr4S03958.10, Jcr4S10815.10, Jcr4S11322.10, Jcr4S05459.10, Jcr4S05093.20, Jcr4S19743.10, Jcr4S02539.50, Jcr4S19814.30, Jcr4S00617.30, Jcr4S03341.20, Jcr4S04529.30, Jcr4S13904.10, Jcr4S00869.50, Jcr4S07522.20, Jcr4S00098.80, Jcr4S00735.30, Jcr4S04750.70, Jcr4S02539.60, Jcr4U35259.10, Jcr4S00291.120, Jcr4S00056.40,
Jcr4S03228.30, Jcr4S01615.40, Jcr4S28384.10, Jcr4S04290.40, Jcr4S27938.10, Jcr4S04830.40, Jcr4S26109.10, Jcr4S00924.90, Jcr4S00238.50, Jcr4S17290.20, Jcr4S13615.10, Jcr4S04611.30, Jcr4S01880.100, Jcr4S02147.90, Jcr4S02094.30, Jcr4S00152.100, Jcr4S07474.10, Jcr4S01690.50, Jcr4S01422.10, Jcr4S01784.30, Jcr4S01573.90, Jcr4S00074.190, Jcr4S10890.30, Jcr4S10443.20, Jcr4S02325.70,
Jcr4S03171.50, Jcr4S00529.110, Jcr4S11421.20, Jcr4S11957.20, Jcr4S22896.10, Jcr4S03363.30, Jcr4S03678.10, Jcr4S02357.80, Jcr4S03053.20, Jcr4S15863.30, Jcr4S15879.10, Jcr4S01741.10, Jcr4S02205.50, Jcr4S04007.30, Jcr4S01114.60, Jcr4S00903.30, Jcr4S01250.60, Jcr4S00717.80, Jcr4S04629.20, Jcr4S16148.10, Jcr4U34146.10, Jcr4S01218.30, Jcr4S00924.20, Jcr4S05289.40, Jcr4S00249.20,
Jcr4S11149.20, Jcr4S00049.210, Jcr4S22245.10, Jcr4S07315.20, Jcr4S00158.100, Jcr4S03674.30, Jcr4S17433.10, Jcr4S03741.10, Jcr4S00229.30, Jcr4S06437.20, Jcr4S03385.60, Jcr4S02443.40, Jcr4S10632.10, Jcr4S00776.80, Jcr4S05205.10, Jcr4U31050.10, Jcr4S07097.10, Jcr4S16439.20, Jcr4S04718.30, Jcr4S00053.270, Jcr4S04629.10, Jcr4S10714.20, Jcr4S03965.10, Jcr4S20848.20, Jcr4S01992.50,
Jcr4S01573.80, Jcr4S05373.30, Jcr4U29216.20, Jcr4S00921.50, Jcr4S04547.40, Jcr4S16342.20, Jcr4S02742.20, Jcr4S02288.50, Jcr4S01932.70, Jcr4S27012.10
